# Rcc2
Organism: Mus musculus (translated from human by orthology)
Evidence: text mining, prediction, high-throughput screens or automatic expansion of pathway diagrams; not curated as such by hand
Identifier: Q8BK67
Protein name: Protein RCC2

Text-mined or predicted regulation:
1. E2f4 (Transcription factor E2F4) regulates transcription of Rcc2 [ARACNe-GTEx, PAZAR, DoRothEA confidence D; PMID 21247883]
2. Ets1 (Protein C-ets-1) regulates transcription of Rcc2 [PAZAR, DoRothEA confidence D; PMID 20019798]
3. Mitf (Microphthalmia-associated transcription factor) regulates transcription of Rcc2 [PAZAR, DoRothEA confidence D; PMID 21258399]
4. Transcription factors without a cited paper, each regulates transcription of Rcc2: Atf2, Atf4, Mycn, Nrf1, Prdm14, Smad1, Smad5, Tbp, Tp63, Tp73 [ReMap, DoRothEA confidence D]; Cebpa, Egr1, Foxa1, Foxp1, Hnf4a, Stat1 [PAZAR, DoRothEA confidence D]; Ctcf [HOCOMOCO, JASPAR, PAZAR, DoRothEA confidence C]; Lef1 [ARACNe-GTEx, ReMap, DoRothEA confidence C]; Tfap2c, Vdr [ARACNe-GTEx, PAZAR, DoRothEA confidence D]